Organism: Physcomitrium patens
Source: MapMan bin assignment (PLAZA 5.0)

Genes assigned to this bin (2):
- LOC112282336 (dihydrolipoyllysine-residue succinyltransferase component of 2-oxoglutarate dehydrogenase complex 2, mitochondrial)
- Pp3c7_22120

MapMan bin: Cellular respiration > tricarboxylic acid cycle > 2-oxoglutarate dehydrogenase complex > component E2
Identifier: 2.3.4.2
Parent bin: Cellular respiration > tricarboxylic acid cycle > 2-oxoglutarate dehydrogenase complex
